A KEGG organism pathway
Organism: Cellulosimicrobium protaetiae (Prokaryotes > Bacteria > Actinomycetota > Cellulosimicrobium)
The steps and any description are KEGG's general ones. This genome's genes are matched to them by orthology.

[Interactions and regulation (reference wiring, genes placed by orthology)]
  ptsP activates FIC82_019830 [ptsH] by phosphorylation.
  FIC82_019830 [ptsH] activates FIC82_019875 [crr] and FIC82_019855 [nagE] by phosphorylation.
  FIC82_019875 [crr] is linked to D-Glucose 6-phosphate (relation type not given).
  FIC82_019855 [nagE] is linked to N-Acetyl-D-glucosamine 6-phosphate (relation type not given).
  FIC82_019875 [crr] is linked to Maltose 6'-phosphate/D-Glucose 6-phosphate (relation type not given).
  FIC82_019875 [crr] is linked to Arbutin 6-phosphate/Salicin 6-phosphate/6-Phospho-beta-D-glucosyl-(1,4)-D-glucose (relation type not given).
  FIC82_019875 [crr] is linked to N-Acetylmuramic acid 6-phosphate (relation type not given).
  FIC82_019875 [crr] is linked to alpha,alpha'-Trehalose 6-phosphate (relation type not given).
  D-Glucose is linked to FIC82_019875 [crr] (relation type not given).
  FIC82_018490 [fruK] is linked to beta-D-Fructose 1,6-bisphosphate (relation type not given).
  N-Acetyl-D-glucosamine is linked to FIC82_019855 [nagE] (relation type not given).
  Maltose/D-Glucose is linked to FIC82_019875 [crr] (relation type not given).
  Arbutin/Salicin/Cellobiose is linked to FIC82_019875 [crr] (relation type not given).
  alpha,alpha-Trehalose is linked to FIC82_019875 [crr] (relation type not given).
  N-Acetylmuramate is linked to FIC82_019875 [crr] (relation type not given).

[Genes]
  ptsP (FIC82_019850): phosphoenolpyruvate--protein phosphotransferase [K08483; EC 2.7.3.9]
  ptsP (FIC82_014285): phosphoenolpyruvate--protein phosphotransferase [K08483; EC 2.7.3.9]
  FIC82_019830: HPr family phosphocarrier protein [K02784]
  FIC82_019875: PTS glucose transporter subunit IIA [K02777; EC 2.7.1.-]
  FIC82_019855: PTS transporter subunit EIIC [K02804; EC 2.7.1.193]
  FIC82_018490: phosphofructokinase [K00882; EC 2.7.1.56]

The pathway described above: Phosphotransferase system (PTS) - Cellulosimicrobium protaetiae
KEGG pathway cprt02060
Class: Environmental Information Processing > Membrane transport
